Bacterial secretion system - Muribaculum intestinale
KEGG pathway pary03070
Organism: Muribaculum intestinale (Prokaryotes > Bacteria > Bacteroidota > Muribaculum)
Projected from a reference pathway through KEGG orthologs, so not all of it need apply to this organism.
Class: Environmental Information Processing > Membrane transport

## Genes
  A4V02_04695: hypothetical protein [K12340]
  A4V02_08615: hypothetical protein [K12340]
  A4V02_10325: alkaline protease [K12340]
  A4V02_11155: protein translocase subunit SecDF [K12257]
  A4V02_10465: preprotein translocase subunit SecE [K03073]
  A4V02_11675: preprotein translocase subunit SecG [K03075]
  A4V02_12855: preprotein translocase subunit SecY [K03076]
  A4V02_08990: preprotein translocase subunit YajC [K03210]
  A4V02_00145: membrane protein insertase YidC [K03217]
  A4V02_02915: preprotein translocase subunit SecA [K03070; EC 7.4.2.8]
  A4V02_03325: signal recognition particle-docking protein FtsY [K03110]
  A4V02_01460: signal recognition particle protein [K03106; EC 3.6.5.4]
  A4V02_07010: Sec-independent protein translocase TatA [K03116]
  A4V02_07005: twin arginine-targeting protein translocase TatC [K03118]
